EMBL GEMs Luteipulveratus mongoliensis MN07 A0370: Sulfur metabolism
Organism: Luteipulveratus mongoliensis MN07 A0370
6 reactions and 4 genes.
The model file names no subsystems; reactions are grouped by the subsystem or pathway that their identifiers have in BiGG, VMH, KEGG or MetaCyc, so a group may be only a fragment of its pathway.

- Reduced FMN + O2 + Taurine -> Aminoacetaldehyde + FMN + H+ + H2O + Sulfite in the cytosol. FMNH2 dependent monooxygenase, encoded by WP_052591075.1.
- Aminoacetaldehyde + H2O + NAD+ -> Glycine + 2 H+ + NADH in the cytosol. Aminoacetaldehyde oxidation, encoded by WP_052591230.1.
- H2O + Bimane conjugated mycothiol (mtb) -> 1D-myo-inositol 2-deoxy-D-glucopyranoside + Acetyl-cystine-bimane in the cytosol. MSHAMID, encoded by WP_052596754.1.
- Acetyl-CoA + Cys-1D-myo-inositol 2-deoxy-D-glucopyranoside -> CoA + Mycothiol (reduced) in the cytosol. Mycothiol synthase, encoded by WP_083450486.1.
- 3 H2O + 3 NADP+ + Methanethiol <-> 4 H+ + Methanesulfonate + 3 NADPH in the cytosol. Metanesulfonate reductase  NADPH2 (EC 1.8.2.2), no gene assigned.
- H2O + 3'-Phosphoadenylyl sulfate -> 2 H+ + Adenosine 3',5'-bisphosphate + Sulfate in the cytosol. PAPSSH (EC 3.6.2.2), no gene assigned.

Genes: WP_052591230.1, WP_052591075.1, WP_052596754.1, WP_083450486.1